Autophagy - other - Nipponia nippon (crested ibis)
KEGG pathway nni04136
Organism: Nipponia nippon (crested ibis) (Eukaryotes > Animals > Birds > other Neoaves)
The steps and any description are KEGG's general ones. This genome's genes are matched to them by orthology.
Class: Cellular Processes > Transport and catabolism

Interactions and regulation (reference wiring, genes placed by orthology):
Key: -> activation, -| inhibition, => induced expression, =| repressed expression, --- binding, -+- dissociation, ..> indirect effect, -/- lost interaction, ... state change.
RPTOR --- MTOR
MTOR --- MLST8
the complex of RPTOR + MTOR + MLST8 -| the complex of ULK2 + ATG13 + ATG101 (phosphorylation)
the complex of RPTOR + MTOR + MLST8 -> IGBP1
IGBP1 -> PPP2CA/PPP2CB
PPP2CA/PPP2CB -| the complex of ULK2 + ATG13 + ATG101 (dephosphorylation)
ULK2 -> ATG13
ATG13 --- ATG101
ATG10 -> ATG12
ATG5 --- ATG12
ATG16L1 --- the complex of ATG12 + ATG5
the complex of ATG16L1 + ATG12 + ATG5 -> GABARAPL1 (indirect effect)
the complex of ATG16L1 + ATG12 + ATG5 -> ATG3
ATG3 -> GABARAPL1
ATG4C/ATG4B/ATG4A -> GABARAPL1
ATG4C/ATG4B/ATG4A -| the complex of GABARAPL1 + Phosphatidylethanolamine
ATG7 -> ATG12; GABARAPL1

Genes:
RPTOR (104014273): LOW QUALITY PROTEIN: regulatory-associated protein of mTOR [K07204]
MTOR (104008993): serine/threonine-protein kinase mTOR [K07203; EC 2.7.11.1]
MLST8 (104015269): target of rapamycin complex subunit LST8 [K08266]
ULK2 (104012172): serine/threonine-protein kinase ULK2 [K08269; EC 2.7.11.1]
ATG13 (104020377): autophagy-related protein 13 isoform X1 [K08331]
ATG101 (104011978): autophagy-related protein 101 [K19730]
IGBP1 (104012924): immunoglobulin-binding protein 1 [K17606]
PPP2CA (104012002): serine/threonine-protein phosphatase 2A catalytic subunit alpha isoform [K04382; EC 3.1.3.16]
PPP2CB (104016606): serine/threonine-protein phosphatase 2A catalytic subunit beta isoform [K04382; EC 3.1.3.16]
ATG9A (104010058): autophagy-related protein 9A [K17907]
ATG2B (104014810): autophagy-related protein 2 homolog [K17906]
WIPI1 (104014356): WD repeat domain phosphoinositide-interacting protein 1 [K17908]
WIPI2 (104015222): WD repeat domain phosphoinositide-interacting protein 2 [K17908]
BECN1 (104009879): beclin-1 [K08334]
PIK3R4 (104018476): phosphoinositide 3-kinase regulatory subunit 4 [K08333; EC 2.7.11.1]
ATG12 (104018098): ubiquitin-like protein ATG12 [K08336]
ATG5 (104011114): autophagy protein 5 [K08339]
ATG16L1 (104008582): autophagy-related protein 16-1 isoform X1 [K17890]
ATG7 (104022936): ubiquitin-like modifier-activating enzyme ATG7 [K08337]
ATG10 (104023001): ubiquitin-like-conjugating enzyme ATG10 [K17888]
ATG3 (104014147): ubiquitin-like-conjugating enzyme ATG3 [K08343]
GABARAPL1 (104013239): gamma-aminobutyric acid receptor-associated protein-like 1 [K08341]
ATG4C (104009253): cysteine protease ATG4C [K08342; EC 3.4.22.-]
ATG4B (104010685): cysteine protease ATG4B [K08342; EC 3.4.22.-]
ATG4A (104023627): cysteine protease ATG4A [K08342; EC 3.4.22.-]
